Organism: Bos taurus

Ligands in cell-cell communication lists:
- CCL11 (Eotaxin): listed by ConnectomeDB2025; inferred from the human pair; PMID 12884299, 9660793
- CCL20 (C-C motif chemokine 20): listed by ConnectomeDB2025; inferred from the human pair; PMID 9660793
- CCL21: listed by ConnectomeDB2025; inferred from the human pair; PMID 10556837, 11225989, 9653165
- CXCL10 (C-X-C motif chemokine 10): listed by ConnectomeDB2025; inferred from the human pair; PMID 10233762, 10556837, 12571234, 15761110, 28724396, 9064356, 9660793
- CXCL11 (C-X-C motif chemokine 11): listed by ConnectomeDB2025; inferred from the human pair; PMID 10556837, 12884299, 15273303, 15761110, 9625760
- CXCL12: listed by ConnectomeDB2025; inferred from the human pair; PMID 9660793
- CXCL13: listed by ConnectomeDB2025; inferred from the human pair; PMID 11554781
- CXCL9 (C-X-C motif chemokine 9): listed by ConnectomeDB2025; inferred from the human pair; PMID 10556837, 12782716, 15761110, 9660793
- PF4 (Platelet factor 4): listed by ConnectomeDB2025; inferred from the human pair; PMID 12782716
- PGLYRP1 (Peptidoglycan recognition protein 1): listed by ConnectomeDB2025; inferred from the human pair; PMID 30713770
- PPBP: listed by ConnectomeDB2025; inferred from the human pair; PMID 28859966
- S100A4 (Protein S100-A4): listed by ConnectomeDB2025; inferred from the human pair; PMID 30713770

Receptor: CXCR3
Protein name: C-X-C chemokine receptor type 3